Pathway: Bacterial secretion system - Peribacillus butanolivorans
KEGG pathway pbut03070
Organism: Peribacillus butanolivorans (Prokaryotes > Bacteria > Bacilli > Peribacillus)
The steps and any description are KEGG's general ones. This genome's genes are matched to them by orthology.
Class: Environmental Information Processing > Membrane transport

Gram-negative bacteria secrete a wide range of proteins whose functions include biogenesis of organelles, such as pilli and flagella, nutrient acquisition, virulence, and efflux of drugs and other toxins. Six distinct secretion systems have been shown to mediate protein export through the inner and outer membranes of Gram-negative bacteria. These pathways are highly conserved throughout the Gram-negative bacterial species. In Gram-positive bacteria, secreted proteins are commonly translocated across the single membrane by the Sec pathway or the two-arginine (Tat) pathway.

## Genes
  DTO10_04200: protein translocase subunit SecDF [K12257]
  DTO10_12285: preprotein translocase subunit SecE [K03073]
  DTO10_09920: preprotein translocase subunit SecG [K03075]
  DTO10_12460: preprotein translocase subunit SecY [K03076]
  yajC (DTO10_04225): preprotein translocase subunit YajC [K03210]
  DTO10_11705: Membrane integrase YidC [K03217]
  yidC (DTO10_19270): membrane protein insertase YidC [K03217]
  DTO10_10190: preprotein translocase subunit SecA [K03070; EC 7.4.2.8]
  secA2 (DTO10_10410): accessory Sec system translocase SecA2 [K03070; EC 7.4.2.8]
  DTO10_20390: signal recognition particle-docking protein FtsY [K03110]
  DTO10_20440: signal recognition particle protein [K03106; EC 3.6.5.4]
  tatA (DTO10_01550): twin-arginine translocase TatA/TatE family subunit [K03116]
  tatA (DTO10_16285): twin-arginine translocase TatA/TatE family subunit [K03116]
  tatA (DTO10_23265): twin-arginine translocase TatA/TatE family subunit [K03116]
  tatA (DTO10_24755): twin-arginine translocase TatA/TatE family subunit [K03116]
  tatA (DTO10_25535): twin-arginine translocase TatA/TatE family subunit [K03116]
  tatC (DTO10_01545): twin-arginine translocase subunit TatC [K03118]
  tatC (DTO10_16290): twin-arginine translocase subunit TatC [K03118]
  tatC (DTO10_23270): twin-arginine translocase subunit TatC [K03118]
